Pathway: Arginine biosynthesis - Trueperella pyogenes TP6375
KEGG pathway tpy00220
Organism: Trueperella pyogenes TP6375 (Prokaryotes > Bacteria > Actinomycetota > Trueperella)
Derived from the reference map by orthology, which does not show that the pathway is active here.
Class: Metabolism > Amino acid metabolism

Reactions:
N-Acetyl-L-glutamate 5-semialdehyde => N-Acetylornithine. N-Acetylornithine + 2-Oxoglutarate <=> N-Acetyl-L-glutamate 5-semialdehyde + L-Glutamate (R02283, EC 2.6.1.11). Catalysed by acetylornithine/N-succinyldiaminopimelate aminotransferase: CQ11_02595.
Ammonia => L-Glutamine. ATP + L-Glutamate + Ammonia <=> ADP + Orthophosphate + L-Glutamine (R00253, EC 6.3.1.2). Catalysed by glutamine synthetase: CQ11_01165, CQ11_01180.
Carbamoyl phosphate => L-Citrulline. Carbamoyl phosphate + L-Ornithine <=> Orthophosphate + L-Citrulline (R01398, EC 2.1.3.3). Catalysed by ornithine carbamoyltransferase: CQ11_05520.
Ammonia <=> Carbamoyl phosphate. ATP + Ammonia + HCO3- <=> ADP + Carbamoyl phosphate + H2O (R00150, EC 2.7.2.2). Catalysed by carbamate kinase: CQ11_05515.
L-Glutamate <=> Ammonia. L-Glutamate + NADP+ + H2O <=> 2-Oxoglutarate + Ammonia + NADPH + H+ (R00248, EC 1.4.1.4). Catalysed by glutamate dehydrogenase (NADP+): CQ11_08820.
L-Arginine <=> L-Citrulline. L-Arginine + H2O <=> L-Citrulline + Ammonia (R00552, EC 3.5.3.6). Catalysed by arginine deiminase: CQ11_05525.
2-Oxoglutarate => L-Glutamate. L-Aspartate + 2-Oxoglutarate <=> Oxaloacetate + L-Glutamate (R00355, EC 2.6.1.1). Catalysed by aspartate aminotransferase: CQ11_04870.
